DUMP biosynthesis in Microbacterium aerolatum

Class: Pyrimidine metabolism. Proteins placed by automatic annotation (unreviewed entries).

Sub-pathway: dUMP from dCTP
Step 1 of 1: dCTP deaminase (dUMP-forming) (EC 3.5.4.30). Genes: dcd (MAE01_08710, A0A511AC14)
  dCTP + 2 H2O = dUMP + NH4(+) + diphosphate [RHEA:19205]

Sub-pathway: dUMP from dCTP (dUTP route)
Step 2 of 2: dUTP diphosphatase (EC 3.6.1.23). Genes: dut (MAE01_12830, A0A511AJJ0)
  dUTP + H2O = dUMP + diphosphate + H(+) [RHEA:10248]
